Porphyrin metabolism - Actinidia eriantha (wild kiwifruit)
KEGG pathway aew00860
Organism: Actinidia eriantha (wild kiwifruit) (Eukaryotes > Plants > Eudicots > Actinidiaceae)
Derived from the reference map by orthology, which does not show that the pathway is active here.
Class: Metabolism > Metabolism of cofactors and vitamins

## Heme biosynthesis, plants and bacteria, glutamate => heme (module M00121, complete in this genome)
(1) L-Glutamate => L-Glutamyl-tRNA(Glu). tRNA(Glu) + L-Glutamate + ATP <=> L-Glutamyl-tRNA(Glu) + Diphosphate + AMP (R05578, EC 6.1.1.17). Catalysed by glutamyl-tRNA synthetase: 130750423, 130779977, 130785268, 130792264.
(2) L-Glutamyl-tRNA(Glu) => (S)-4-Amino-5-oxopentanoate. L-Glutamyl-tRNA(Glu) + NADPH + H+ <=> (S)-4-Amino-5-oxopentanoate + tRNA(Glu) + NADP+ (R04109, EC 1.2.1.70). Catalysed by glutamyl-tRNA reductase: 130757830, 130788644.
(3) (S)-4-Amino-5-oxopentanoate => 5-Aminolevulinate. 5-Aminolevulinate <=> (S)-4-Amino-5-oxopentanoate (R02272, EC 5.4.3.8). Catalysed by glutamate-1-semialdehyde 2,1-aminomutase: 130755730, 130761575, 130766876, 130774723.
(4) 5-Aminolevulinate => Porphobilinogen. 2 5-Aminolevulinate <=> Porphobilinogen + 2 H2O (R00036, EC 4.2.1.24). Catalysed by porphobilinogen synthase: 130772847, 130786496.
(5) Porphobilinogen => Hydroxymethylbilane. 4 Porphobilinogen + H2O <=> Hydroxymethylbilane + 4 Ammonia (R00084, EC 2.5.1.61). Catalysed by hydroxymethylbilane synthase: 130751211, 130771444.
(6) Hydroxymethylbilane => Uroporphyrinogen III. Hydroxymethylbilane <=> Uroporphyrinogen III + H2O (R03165, EC 4.2.1.75). Catalysed by uroporphyrinogen-III synthase: 130759165.
(7) Uroporphyrinogen III => Coproporphyrinogen III. Uroporphyrinogen III <=> Coproporphyrinogen III + 4 CO2 (R03197, EC 4.1.1.37). Catalysed by uroporphyrinogen decarboxylase: HEME1 (130752099), 130762713, 130789515, 130792335.
(8) Coproporphyrinogen III => Protoporphyrinogen IX. Coproporphyrinogen III + Oxygen <=> Protoporphyrinogen IX + 2 CO2 + 2 H2O (R03220, EC 1.3.3.3). Catalysed by coproporphyrinogen III oxidase: 130793413.
(9) Protoporphyrinogen IX => Protoporphyrin. Protoporphyrinogen IX + 3 Oxygen <=> Protoporphyrin + 3 Hydrogen peroxide (R03222, EC 1.3.3.4). Catalysed by protoporphyrinogen/coproporphyrinogen III oxidase: PPOX (130751717), 130769034, 130769634, 130776879.
(10) Protoporphyrin => Heme. Protoporphyrin + Fe2+ <=> Heme + 2 H+ (R00310, EC 4.98.1.1). Catalysed by protoporphyrin/coproporphyrin ferrochelatase: 130756322, 130766318, 130769148.

## Heme biosynthesis, bacteria, glutamyl-tRNA => coproporphyrin III => heme (module M00926, partly present)
(1) L-Glutamyl-tRNA(Glu) => (S)-4-Amino-5-oxopentanoate. Reaction R04109 (130757830, 130788644), as in step 2 of module M00121.
(2) (S)-4-Amino-5-oxopentanoate => 5-Aminolevulinate. Reaction R02272 (130755730, 130761575, 130766876, 130774723), as in step 3 of module M00121.
(3) 5-Aminolevulinate => Porphobilinogen. Reaction R00036 (130772847, 130786496), as in step 4 of module M00121.
(4) Porphobilinogen => Hydroxymethylbilane. Reaction R00084 (130751211, 130771444), as in step 5 of module M00121.
(5) Hydroxymethylbilane => Uroporphyrinogen III. Reaction R03165 (130759165), as in step 6 of module M00121.
(6) Uroporphyrinogen III => Coproporphyrinogen III. Reaction R03197 (HEME1, 130762713, 130789515, 130792335), as in step 7 of module M00121.
(7) Coproporphyrinogen III => Coproporphyrin III. Coproporphyrinogen III + 3 Oxygen <=> Coproporphyrin III + 3 Hydrogen peroxide (R04178, EC 1.3.3.15). Catalysed by protoporphyrinogen/coproporphyrinogen III oxidase: PPOX, 130769034, 130769634, 130776879.
(8) Coproporphyrin III => Fe-coproporphyrin III. Fe-coproporphyrin III + 2 H+ <=> Coproporphyrin III + Fe2+ (R11329, EC 4.99.1.9). Catalysed by protoporphyrin/coproporphyrin ferrochelatase: 130756322, 130766318, 130769148.
(9) Fe-coproporphyrin III => Heme. Reaction R11522. No gene is listed for this step.

## Siroheme biosynthesis, glutamyl-tRNA => siroheme (module M00846, partly present)
(1) L-Glutamyl-tRNA(Glu) => (S)-4-Amino-5-oxopentanoate. Reaction R04109 (130757830, 130788644), as in step 2 of module M00121.
(2) (S)-4-Amino-5-oxopentanoate => 5-Aminolevulinate. Reaction R02272 (130755730, 130761575, 130766876, 130774723), as in step 3 of module M00121.
(3) 5-Aminolevulinate => Porphobilinogen. Reaction R00036 (130772847, 130786496), as in step 4 of module M00121.
(4) Porphobilinogen => Hydroxymethylbilane. Reaction R00084 (130751211, 130771444), as in step 5 of module M00121.
(5) Hydroxymethylbilane => Uroporphyrinogen III. Reaction R03165 (130759165), as in step 6 of module M00121.
(6) Uroporphyrinogen III => Precorrin 2. 2 S-Adenosyl-L-methionine + Uroporphyrinogen III <=> 2 S-Adenosyl-L-homocysteine + Precorrin 2 (R03194, EC 2.1.1.107). Catalysed by uroporphyrin-III C-methyltransferase: 130782546, 130795578.
(7) Precorrin 2 => Sirohydrochlorin. Reaction R03947. No gene is listed for this step.
(8) Sirohydrochlorin => Siroheme. Siroheme + 2 H+ <=> Fe2+ + Sirohydrochlorin (R02864, EC 4.99.1.4). Catalysed by sirohydrochlorin ferrochelatase: SIRB (130763702).

## Further reactions
- Uroporphyrinogen I => Coproporphyrinogen I. Uroporphyrinogen I <=> Coproporphyrinogen I + 4 CO2 (R04972, EC 4.1.1.37). Catalysed by uroporphyrinogen decarboxylase: HEME1, 130762713, 130789515, 130792335.
- Protoporphyrin => Magnesium protoporphyrin. ATP + Protoporphyrin + Magnesium cation + H2O <=> ADP + Orthophosphate + Magnesium protoporphyrin + 2 H+ (R03877, EC 6.6.1.1). Catalysed by magnesium chelatase subunit H: 130781800, 130784381; magnesium chelatase subunit D: ALB1 (130767887); magnesium chelatase subunit I: 130752301, 130759818, 130759823.
- Magnesium protoporphyrin => Magnesium protoporphyrin monomethyl ester. S-Adenosyl-L-methionine + Magnesium protoporphyrin <=> S-Adenosyl-L-homocysteine + Magnesium protoporphyrin monomethyl ester (R04237, EC 2.1.1.11). Catalysed by magnesium-protoporphyrin O-methyltransferase: 130750549, CHLM (130766971).
- Magnesium protoporphyrin monomethyl ester => 13(1)-Hydroxy-magnesium-protoporphyrin IX 13-monomethyl ester. Magnesium protoporphyrin monomethyl ester + NADPH + H+ + Oxygen <=> 13(1)-Hydroxy-magnesium-protoporphyrin IX 13-monomethyl ester + NADP+ + H2O (R06265, EC 1.14.13.81). Catalysed by magnesium-protoporphyrin IX monomethyl ester (oxidative) cyclase: 130751723, 130772566, 130772754.
- 13(1)-Hydroxy-magnesium-protoporphyrin IX 13-monomethyl ester => 13(1)-Oxo-magnesium-protoporphyrin IX 13-monomethyl ester. 13(1)-Hydroxy-magnesium-protoporphyrin IX 13-monomethyl ester + NADPH + H+ + Oxygen <=> 13(1)-Oxo-magnesium-protoporphyrin IX 13-monomethyl ester + NADP+ + 2 H2O (R06266, EC 1.14.13.81). Catalysed by magnesium-protoporphyrin IX monomethyl ester (oxidative) cyclase: 130751723, 130772566, 130772754.
- 13(1)-Oxo-magnesium-protoporphyrin IX 13-monomethyl ester => Divinylprotochlorophyllide. 13(1)-Oxo-magnesium-protoporphyrin IX 13-monomethyl ester + NADPH + H+ + Oxygen <=> Divinylprotochlorophyllide + NADP+ + 2 H2O (R06267, EC 1.14.13.81). Catalysed by magnesium-protoporphyrin IX monomethyl ester (oxidative) cyclase: 130751723, 130772566, 130772754.
- Protochlorophyllide => Chlorophyllide. Chlorophyllide + NADP+ <=> Protochlorophyllide + NADPH + H+ (R03845, EC 1.3.1.33). Catalysed by protochlorophyllide reductase: 130751373, 130754575, 130762827, 130789318.
- Chlorophyllide => Chlorophyll a. Chlorophyllide + Phytyl diphosphate <=> Chlorophyll a + Diphosphate (R06284, EC 2.5.1.62). Catalysed by chlorophyll/bacteriochlorophyll a synthase: 130773083, G4 (130782421), 130794251.
- Chlorophyll a => Chlorophyllide. Chlorophyll a + H2O <=> Chlorophyllide + Phytol (R05618, EC 3.1.1.14). Catalysed by chlorophyllase: 130750838, 130756700, 130771133.
- Chlorophyllide => 7(1)-Hydroxychlorophyllide a. Chlorophyllide + Oxygen + NADPH + H+ <=> 7(1)-Hydroxychlorophyllide a + H2O + NADP+ (R08203, EC 1.14.13.122). Catalysed by chlorophyllide a oxygenase: CH1 (130776371).
- 7(1)-Hydroxychlorophyllide a => Chlorophyllide b. 7(1)-Hydroxychlorophyllide a + Oxygen + NADPH + H+ <=> Chlorophyllide b + 2 H2O + NADP+ (R08204, EC 1.14.13.122). Catalysed by chlorophyllide a oxygenase: CH1.
- Chlorophyllide b => 7(1)-Hydroxychlorophyllide a. 7(1)-Hydroxychlorophyllide a + NAD+ <=> Chlorophyllide b + NADH + H+ (R08914, EC 1.1.1.294). Catalysed by chlorophyll(ide) b reductase: 130757614, NOL (130782894), 130789029.
- Chlorophyllide => Pheophorbide a. Chlorophyllide + 2 H+ <=> Pheophorbide a + Magnesium cation (R09033, EC 4.99.1.10). Catalysed by magnesium dechelatase: 130753041, 130758024, 130758687, 130765283, 130776665, 130793708.
- Pheophorbide a => Red chlorophyll catabolite. Pheophorbide a + 2 Reduced ferredoxin + 2 H+ + Oxygen <=> Red chlorophyll catabolite + 2 Oxidized ferredoxin (R08921, EC 1.14.15.17). Catalysed by pheophorbide a oxygenase: 130770116, 130781441.
- Red chlorophyll catabolite => Primary fluorescent chlorophyll catabolite. Primary fluorescent chlorophyll catabolite + 2 Oxidized ferredoxin <=> Red chlorophyll catabolite + 2 Reduced ferredoxin + 2 H+ (R09032, EC 1.3.7.12). Catalysed by red chlorophyll catabolite reductase: ACD2 (130785388).
- Bacteriochlorophyllide b => Geranylgeranyl bacteriochlorophyllide b. Bacteriochlorophyllide b + Geranylgeranyl diphosphate <=> Geranylgeranyl bacteriochlorophyllide b + Diphosphate (R11517, EC 2.5.1.133). Catalysed by chlorophyll/bacteriochlorophyll a synthase: 130773083, G4, 130794251.
- Geranylgeranyl bacteriochlorophyllide b => Bacteriochlorophyll b. Geranylgeranyl bacteriochlorophyllide b + 3 NADPH + 3 H+ <=> Bacteriochlorophyll b + 3 NADP+ (R11518, EC 1.3.1.111). Catalysed by geranylgeranyl diphosphate/geranylgeranyl-bacteriochlorophyllide a reductase: 130754337, 130761079, 130761128.
- Bacteriochlorophyllide a => Geranylgeranyl bacteriochlorophyllide a. Geranylgeranyl diphosphate + Bacteriochlorophyllide a <=> Geranylgeranyl bacteriochlorophyllide a + Diphosphate (R11514, EC 2.5.1.133). Catalysed by chlorophyll/bacteriochlorophyll a synthase: 130773083, G4, 130794251.
- Geranylgeranyl bacteriochlorophyllide a => Bacteriochlorophyll a. Bacteriochlorophyll a + 3 NADP+ <=> Geranylgeranyl bacteriochlorophyllide a + 3 NADPH + 3 H+ (R11226, EC 1.3.1.111). Catalysed by geranylgeranyl diphosphate/geranylgeranyl-bacteriochlorophyllide a reductase: 130754337, 130761079, 130761128.
- Chlorophyllide b => 7(1)-Hydroxychlorophyllide a. 7(1)-Hydroxychlorophyllide a + NADP+ <=> Chlorophyllide b + NADPH + H+ (R08915, EC 1.1.1.294). Catalysed by chlorophyll(ide) b reductase: 130757614, NOL, 130789029.
- Chlorophyllide b => Chlorophyll b. Chlorophyllide b + Phytyl diphosphate <=> Chlorophyll b + Diphosphate (R09067, EC 2.5.1.62). Catalysed by chlorophyll/bacteriochlorophyll a synthase: 130773083, G4, 130794251.
- Chlorophyll b => Chlorophyllide b. Chlorophyll b + H2O <=> Chlorophyllide b + Phytol (R09068, EC 3.1.1.14). Catalysed by chlorophyllase: 130750838, 130756700, 130771133.
- Chlorophyll b => 7(1)-Hydroxychlorophyll a. 7(1)-Hydroxychlorophyll a + NAD+ <=> Chlorophyll b + NADH + H+ (R09069, EC 1.1.1.294). Catalysed by chlorophyll(ide) b reductase: 130757614, NOL, 130789029.
- 7(1)-Hydroxychlorophyll a => Chlorophyll a. 7(1)-Hydroxychlorophyll a + 2 Reduced ferredoxin + 2 H+ <=> Chlorophyll a + 2 Oxidized ferredoxin + H2O (R09071, EC 1.17.7.2). Catalysed by 7-hydroxymethyl chlorophyll a reductase: HCAR (130783616).
- Chlorophyll a => Pheophytin a. Chlorophyll a + 2 H+ <=> Pheophytin a + Magnesium cation (R08584, EC 4.99.1.10). Catalysed by magnesium dechelatase: 130753041, 130758024, 130758687, 130765283, 130776665, 130793708.
- Chlorophyll b => 7(1)-Hydroxychlorophyll a. 7(1)-Hydroxychlorophyll a + NADP+ <=> Chlorophyll b + NADPH + H+ (R09070, EC 1.1.1.294). Catalysed by chlorophyll(ide) b reductase: 130757614, NOL, 130789029.
- Divinylprotochlorophyllide => Divinyl chlorophyllide a. Divinyl chlorophyllide a + NADP+ <=> Divinylprotochlorophyllide + NADPH + H+ (R06286, EC 1.3.1.33). Catalysed by protochlorophyllide reductase: 130751373, 130754575, 130762827, 130789318.
- Divinyl chlorophyllide a => Chlorophyllide. Divinyl chlorophyllide a + NADPH + H+ <=> Chlorophyllide + NADP+ (R06272, EC 1.3.1.75). Catalysed by divinyl chlorophyllide a 8-vinyl-reductase: 130764692, 130775127.
- Divinylprotochlorophyllide => Protochlorophyllide. Divinylprotochlorophyllide + NADPH + H+ <=> Protochlorophyllide + NADP+ (R06896, EC 1.3.1.75). Catalysed by divinyl chlorophyllide a 8-vinyl-reductase: 130764692, 130775127.
- Fe2+ => Fe3+. Oxygen + 4 Fe2+ + 4 H+ <=> 4 Fe3+ + 2 H2O (R00078, EC 1.16.3.1). Catalysed by ferritin heavy chain: 130764329, 130773668, FER1 (130775012), 130792497, 130794325, 130794946; frataxin: 130761413, 130791063.
- Biliverdin => (3Z)-Phytochromobilin. (3Z)-Phytochromobilin + 2 Oxidized ferredoxin <=> Biliverdin + 2 Reduced ferredoxin (R03678, EC 1.3.7.4). Catalysed by phytochromobilin:ferredoxin oxidoreductase: HY2 (130770127).
- Heme => Heme O. Heme + H2O + trans,trans-Farnesyl diphosphate <=> Heme O + Diphosphate (R07411, EC 2.5.1.141). Catalysed by heme o synthase: 130774694, 130780830, 130792752, 130792778.
- Heme O => Heme A. Heme O + H2O + 2 Acceptor <=> Heme A + 2 Reduced acceptor (R07412, EC 1.17.99.9). Catalysed by heme a synthase: COX15 (130790449).
- Heme => Biliverdin + Fe2+. Heme + 6 Reduced ferredoxin + 3 Oxygen + 6 H+ <=> Biliverdin + Fe2+ + CO + 6 Oxidized ferredoxin + 3 H2O (R11579, EC 1.14.15.20). Catalysed by heme oxygenase (biliverdin-producing, ferredoxin): 130771946, 130790994.

## Modules complete in this genome
- Heme biosynthesis, plants and bacteria, glutamate => heme (M00121)
